Menaquinone biosynthesis in Corynebacterium jeikeium K411

Class: Quinol/quinone metabolism. Proteins placed by automatic annotation (unreviewed entries).

Sub-pathway: menaquinol from 1,4-dihydroxy-2-naphthoate
Step 1 of 2: 1,4-dihydroxy-2-naphthoate polyprenyltransferase (EC 2.5.1.74). Genes: menA (jk1877, Q4JSZ9)
  an all-trans-polyprenyl diphosphate + 1,4-dihydroxy-2-naphthoate + H(+) = a 2-demethylmenaquinol + CO2 + diphosphate [RHEA:26478]
Step 2 of 2: demethylmenaquinone methyltransferase (EC 2.1.1.163). Genes: ubiE (jk1865, Q4JT12)
  a 2-demethylmenaquinol + S-adenosyl-L-methionine = a menaquinol + S-adenosyl-L-homocysteine + H(+) [RHEA:42640]

Not placed at a step:
Member: o-succinylbenzoate synthase (EC 4.2.1.113). Genes: menC (jk1869, Q4JT08)
  (1R,6R)-6-hydroxy-2-succinyl-cyclohexa-2,4-diene-1-carboxylate = 2-succinylbenzoate + H2O [RHEA:10196]
Member: 1,4-dihydroxy-2-naphthoyl-CoA synthase (EC 4.1.3.36). Genes: menB (jk1870, Q4JT07)
  2-succinylbenzoyl-CoA + H(+) = 1,4-dihydroxy-2-naphthoyl-CoA + H2O [RHEA:26562]
